One subsystem of EMBL GEMs Geodermatophilus obscurus DSM 43160, a genome-scale metabolic model of Geodermatophilus obscurus DSM 43160: 9 reactions and 15 genes.
The model file names no subsystems; reactions are grouped by the subsystem or pathway that their identifiers have in BiGG, VMH, KEGG or MetaCyc, so a group may be only a fragment of its pathway.

1. Acetate kinase, EC 2.7.2.15
   Acetate + ATP ⇌ Acetyl phosphate + ADP  (cytosol)

2. Acetyl-CoA synthetase, EC 6.2.1.1
   Acetate + ATP + CoA → Acetyl-CoA + AMP + Diphosphate  (cytosol)
   Genes: WP_012946749.1 or WP_012947119.1 or WP_012950846.1

3. Alcohol dehydrogenase (ethanol), EC 1.1.1.71
   Ethanol + NAD+ ⇌ Acetaldehyde + H+ + NADH  (cytosol)
   Genes: WP_012947904.1 or WP_012947969.1 or WP_012949716.1 or WP_012950857.1 or WP_012950897.1 or WP_012950901.1

4. Aldose reductase (acetol)
   Acetol + H+ + NADPH → (S)-Propane-1,2-diol + NADP+  (cytosol)

5. (S)-Malate:(acceptor) oxidoreductase, EC 1.1.5.4
   FAD + L-Malate → FADH2 + Oxaloacetate  (cytosol)
   Genes: WP_012948509.1 or WP_081448907.1

6. Oxaloacetate decarboxylase, EC 4.1.1.3
   H+ + Oxaloacetate → CO2 + Pyruvate  (cytosol)
   Genes: WP_012948541.1

7. Lactate racemase, EC 5.1.2.1
   L-Lactate ⇌ D-Lactate  (cytosol)
   Genes: WP_012947723.1

8. D-Lactaldehyde NAD+ oxidoreductase (glutathione-formylating)
   Reduced glutathione + D-Lactaldehyde + NAD+ ⇌ H+ + (R)-S-Lactoylglutathione + NADH  (cytosol)
   Genes: WP_012950645.1 or WP_012950857.1 or WP_012950901.1

9. L LACD
   L-Lactate + 2 Ferricytochrome c → Pyruvate + 2 Ferrocytochrome c C42H53FeN8O6S2  (cytosol)
   Genes: WP_012946795.1

Subsystem: Pyruvate metabolism